Organism: Chlamydomonas reinhardtii
Source: MapMan bin assignment (PLAZA 5.0)

Genes assigned to this bin (1):
- CHLRE_16g664301v5 (uncharacterized protein)

MapMan bin: DNA damage response > DNA repair polymerase activities > DNA polymerase theta (TEB)
Identifier: 14.2.2
Parent bin: DNA damage response > DNA repair polymerase activities
